Ligand: nptx1
Organism: Xenopus tropicalis

Receptors in cell-cell communication lists:
gria4: listed by ConnectomeDB2025; inferred from the human pair; PMID 17610819
nptxr: listed by ConnectomeDB2025; inferred from the human pair; PMID 9261167